Organism: Phaeodactylibacter xiamenensis. Proteins placed by automatic annotation (unreviewed entries).

Other members. Genes: IX84_08995 (A0A098S8A3)

Pathway: purine nucleoside salvage (purine metabolism) in Phaeodactylibacter xiamenensis.
